Molybdopterin biosynthesis in Gopherus agassizii

Class: Cofactor biosynthesis. Proteins placed by automatic annotation (unreviewed entries).

Member: molybdopterin synthase (EC 2.8.1.12). Genes: MOCS2 (A0A452GSQ1)
  2 [molybdopterin-synthase sulfur-carrier protein]-C-terminal-Gly-aminoethanethioate + cyclic pyranopterin phosphate + H2O = molybdopterin + 2 [molybdopterin-synthase sulfur-carrier protein]-C-terminal Gly-Gly + 2 H(+) [RHEA:26333]
Member: molybdopterin molybdotransferase (EC 2.10.1.1); molybdopterin adenylyltransferase (EC 2.7.7.75). Genes: ENSGAGG00000010246.1 (A0A452HEY5)
  adenylyl-molybdopterin + molybdate = Mo-molybdopterin + AMP + H(+) [RHEA:35047]
  molybdopterin + ATP + H(+) = adenylyl-molybdopterin + diphosphate [RHEA:31331]
Member: molybdopterin-synthase adenylyltransferase (EC 2.7.7.80); molybdopterin synthase sulfurtransferase (EC 2.8.1.11). Genes: MOCS3 (A0A452I058)
  [molybdopterin-synthase sulfur-carrier protein]-C-terminal Gly-Gly + ATP + H(+) = [molybdopterin-synthase sulfur-carrier protein]-C-terminal Gly-Gly-AMP + diphosphate [RHEA:43616]
  [molybdopterin-synthase sulfur-carrier protein]-C-terminal Gly-Gly-AMP + S-sulfanyl-L-cysteinyl-[cysteine desulfurase] + AH2 = [molybdopterin-synthase sulfur-carrier protein]-C-terminal-Gly-aminoethanethioate + L-cysteinyl-[cysteine desulfurase] + A + AMP + 2 H(+) [RHEA:48612]
Other members. Genes: MOCS2 (A0A452GUB8)
